Organism: Nonomuraea solani. Proteins placed by automatic annotation (unreviewed entries).

Sub-pathway: alpha-ribazole from 5,6-dimethylbenzimidazole
Step 1 of 2: nicotinate-nucleotide--dimethylbenzimidazole phosphoribosyltransferase (EC 2.4.2.21). Genes: cobT (SAMN05444920_10687, A0A1H6DQF5)
  5,6-dimethylbenzimidazole + nicotinate beta-D-ribonucleotide = alpha-ribazole 5'-phosphate + nicotinate + H(+) [RHEA:11196]

Pathway: alpha-ribazole biosynthesis (nucleoside biosynthesis) in Nonomuraea solani.
